Organism: Arabidopsis thaliana
Source: PlantRegMap
Method: promoter scan with the factor's binding motif, no further support

Genes with the motif in their promoter (309):
AGL33, AO1, APD2, AT1G02150, AT1G02420, AT1G05270, AT1G05920, AT1G06923, AT1G09200, AT1G10717, AT1G11145, AT1G11320, AT1G12050, AT1G12540, AT1G14910, AT1G16635, AT1G16640, AT1G16840, AT1G18910, AT1G18940, AT1G21529, AT1G23160, AT1G24380, AT1G26400, AT1G29660,
AT1G30473, AT1G31080, AT1G32730, AT1G32920, AT1G37000, AT1G41820, AT1G45403, AT1G48700, AT1G48720, AT1G49840, AT1G49940, AT1G50659, AT1G50740, AT1G51320, AT1G52191, AT1G52590, AT1G55290, AT1G55530, AT1G55980, AT1G59725, AT1G60783, AT1G62510, AT1G62660, AT1G62950, AT1G64530,
AT1G66300, AT1G67000, AT1G67328, AT1G67540, AT1G69250, AT1G73750, AT1G75980, AT1G76840, AT1G78400, AT1G79060, AT2G01600, AT2G03565, AT2G05645, AT2G06000, AT2G10450, AT2G12557, AT2G15128, AT2G16630, AT2G17020, AT2G17030, AT2G17036, AT2G17070, AT2G18780, AT2G23834, AT2G24513,
AT2G24680, AT2G26860, AT2G26970, AT2G27580, AT2G29360, AT2G29500, AT2G30630, AT2G31215, AT2G32140, AT2G32160, AT2G33205, AT2G34224, AT2G34230, AT2G34370, AT2G36690, AT2G36940, AT2G43160, AT2G43865, AT2G46230, AT3G02860, AT3G05350, AT3G10250, AT3G13680, AT3G14981, AT3G15070,
AT3G15080, AT3G18779, AT3G24330, AT3G26115, AT3G26130, AT3G26510, AT3G32410, AT3G42155, AT3G44080, AT3G44430, AT3G45851, AT3G46360, AT3G46390, AT3G50845, AT3G53600, AT3G53840, AT3G55795, AT3G55900, AT3G55910, AT3G57020, AT3G58193, AT3G58960, AT3G60710, AT3G61389, AT4G00320,
AT4G01020, AT4G02480, AT4G03115, AT4G03120, AT4G03480, AT4G04957, AT4G05631, AT4G09300, AT4G14300, AT4G16015, AT4G16045, AT4G16460, AT4G19510, AT4G22740, AT4G23680, AT4G23885, AT4G27652, AT4G31115, AT4G32590, AT4G33870, AT4G37250, AT4G38290, AT5G01350, AT5G01460, AT5G02430,
AT5G03560, AT5G03610, AT5G03705, AT5G03710, AT5G03930, AT5G03980, AT5G03990, AT5G04380, AT5G05710, AT5G07650, AT5G09910, AT5G10320, AT5G12090, AT5G13130, AT5G15340, AT5G16160, AT5G18340, AT5G19480, AT5G20820, AT5G22390, AT5G23155, AT5G23480, AT5G25280, AT5G25440, AT5G25450,
AT5G25960, AT5G28560, AT5G32440, AT5G34882, AT5G35470, AT5G36230, AT5G37400, AT5G40810, AT5G42910, AT5G45060, AT5G45910, AT5G45920, AT5G46460, AT5G47420, AT5G47455, AT5G48480, AT5G48490, AT5G48775, AT5G52190, AT5G52580, AT5G53440, AT5G53720, AT5G54550, AT5G54560, AT5G55893,
AT5G56570, AT5G56920, AT5G57250, AT5G57910, AT5G59610, AT5G60963, AT5G61880, AT5G62200, AT5G62730, AtCDC48B, ATCSLB05, ATS9, BAG6, BETA-OHASE 2, BOB1, bZIP75, CAX3, CDC48, CLPB4, COPT6, cpHsc70-2, Cpn60beta3, CSN5B, CXXS2, CYCB2;2,
CYCD3;3, CYP71A26, CYP72A8, CYP735A1, CYP81H1, CYP96A11, D2HGDH, DDI1, DRG1, DRT111, ECA4, EDA14, EMB3131, EXO70H4, FBS2, FD1, FLA1, FRS10, FRS3, GC1, GLB1, GPAT9, GSTU5, HSP81-2, HSP90.1,
ICK5, IKU2, iPGAM2, KCS17, LDA, LOX4, LpxK, LUL2, MEE69, MIR850, MSH1, MUS81, NERD, NSH4, NTMC2T5.2, NYE1, PAP19, PARC6, PHB6, Phox2, PIS2, POK1, POR C, PSK6, PUX5,
PYR4, RABB1a, RALFL10, RANBP1, RanBPM, RIC1, RPB5E, RTL3, SAUR28, SCRL1, SK18, SK19, SNRK2.3, SOL1, SOT7, SRF1, SYN1, TBL13, TEL1, TIL2, TIP1;3, TIP3;1, TOC75-IV, TPX1, U2B'',
UBC11, UBC13, UCNL, UGT84A2, URE, VIM1, WR3, XRCC3, ZAT7

Regulon: HSF3 targets
Transcription factor gene: AT5G16820
Family: HSF
Product: heat shock factor 3
